Carbohydrate-active enzymes of one genome, by CAZy family (locus or protein name [GenBank protein]).
Glycoside Hydrolases (GH) in 114 proteins; GlycosylTransferases (GT) in 72 proteins; Polysaccharide Lyases (PL) in 6 proteins; Carbohydrate Esterases (CE) in 8 proteins; Auxiliary Activitys (AA) in 5 proteins; Carbohydrate-Binding Modules (CBM) in 45 proteins

GH1
  DEJ48_25190 [QES36261.1]
  DEJ48_26390 [QES36458.1]
  DEJ48_01295 [QES38704.1]
GH2
  DEJ48_03905 [QES38780.1]
  DEJ48_07985 [QES33340.1]
GH3
  DEJ48_27090 [QES36576.1]
  DEJ48_12975 [QES34189.1]
  DEJ48_05570 [QES32936.1]
  DEJ48_25380 [QES39258.1]
  DEJ48_33700 [QES37712.1]
GH4
  DEJ48_05430 [QES38816.1]
  DEJ48_25670 [QES36339.1]
GH5
  DEJ48_14210 [QES34399.1]
  DEJ48_35785 [QES38067.1]
  DEJ48_03835 [QES38776.1]
GH6
  DEJ48_29520 [QES36988.1]
  DEJ48_12135 [QES34043.1]
  DEJ48_24940 [QES36217.1]
GH13
  DEJ48_33780 [QES37725.1]
  DEJ48_11730 (fragment) [QES33976.1]
  DEJ48_33935 (TreS) [QES37751.1]
  DEJ48_20430 [QES35483.1]
  DEJ48_28105 [QES36747.1]
  DEJ48_11905 (TreS) [QES34002.1]
  DEJ48_33940 [QES37752.1]
  DEJ48_33790 [QES37727.1]
  DEJ48_11900 [QES34001.1]
  DEJ48_08230 (TreY) [QES38892.1]
GH15
  DEJ48_30400 [QES39374.1]
  DEJ48_30800 [QES39385.1]
GH16
  DEJ48_11935 [QES34008.1]
  DEJ48_35305 [QES37980.1]
  DEJ48_38275 [QES38491.1]
GH18
  DEJ48_10570 [QES33772.1]
  DEJ48_05895 [QES32992.1]
  DEJ48_25170 [QES36257.1]
  DEJ48_33090 [QES37605.1]
  DEJ48_39410 [QES38657.1]
  DEJ48_33810 [QES37731.1]
  DEJ48_14155 [QES34388.1]
GH18+CBM5
  DEJ48_05470 [QES32919.1]
  DEJ48_32980 [QES39431.1]
GH20
  DEJ48_15050 [QES39032.1]
  DEJ48_35555 [QES38026.1]
  DEJ48_24380 [QES36129.1]
  DEJ48_28325 [QES36783.1]
  DEJ48_25270 [QES36274.1]
  DEJ48_03870 [QES32649.1]
GH23
  DEJ48_10770 [QES33805.1]
  DEJ48_20955 [QES39142.1]
GH25
  DEJ48_11775 [QES33982.1]
  DEJ48_12725 [QES34142.1]
GH27+CBM51
  DEJ48_34520 [QES37853.1]
GH29
  DEJ48_07300 [QES33228.1]
  DEJ48_03865 [QES32648.1]
GH31
  DEJ48_33325 [QES39439.1]
GH31+CBM51
  DEJ48_31665 [QES37358.1]
GH33
  DEJ48_05810 [QES32978.1]
  DEJ48_27920 [QES36716.1]
GH35
  DEJ48_07785 [QES33307.1]
  DEJ48_29290 [QES36951.1]
GH38
  DEJ48_07905 [QES33328.1]
  DEJ48_03830 [QES32645.1]
GH39
  DEJ48_31170 [QES37273.1]
GH43+CBM13
  DEJ48_07790 [QES33308.1]
GH46
  DEJ48_07330 [QES38863.1]
GH55
  DEJ48_35395 [QES37996.1]
GH64
  DEJ48_05255 [QES32885.1]
GH65+CBM32
  DEJ48_03065 [QES32516.1]
GH75
  DEJ48_34925 [QES39475.1]
GH77
  DEJ48_25730 (MalQ) [QES36350.1]
GH84+CBM32
  DEJ48_25720 [QES36348.1]
GH87
  DEJ48_11735 [QES33977.1]
GH89
  DEJ48_07315 [QES33231.1]
GH89+CBM108
  DEJ48_28145 [QES36753.1]
GH95
  DEJ48_02090 [QES32357.1]
GH99+CBM6
  DEJ48_34345 [QES37822.1]
GH101
  DEJ48_29285 [QES36950.1]
GH109
  DEJ48_36245 [QES38143.1]
GH114
  DEJ48_37760 [QES39525.1]
GH136
  DEJ48_21655 [QES35676.1]
GH154
  DEJ48_04820 [QES32807.1]
GH158+CBM32
  DEJ48_35405 [QES37998.1]
GH176
  DEJ48_09780 [QES33641.1]
GH178
  DEJ48_27540 [QES36654.1]
GH184
  DEJ48_13615 [QES38995.1]
GHnc
  DEJ48_29420 [QES36973.1]
  DEJ48_18185 [QES35079.1]
  DEJ48_20435 [QES35484.1]
  DEJ48_38270 [QES38490.1]
  DEJ48_30615 [QES37186.1]
  DEJ48_13340 [QES34248.1]
  DEJ48_14060 [QES34373.1]
  DEJ48_27455 [QES36639.1]
GHnc+CBM50
  DEJ48_30930 [QES37235.1]
  DEJ48_23325 [QES35954.1]
  DEJ48_23330 [QES35955.1]
  DEJ48_03955 [QES32664.1]
  DEJ48_30925 [QES37234.1]
GT1
  DEJ48_08130 [QES33365.1]
  DEJ48_26320 (fragment) [QES39283.1]
  DEJ48_38650 [QES38553.1]
GT2
  DEJ48_20175 [QES35435.1]
  DEJ48_24950 [QES36219.1]
  DEJ48_31190 [QES37275.1]
  DEJ48_34825 [QES37903.1]
  DEJ48_18400 [QES35118.1]
  DEJ48_03640 [QES38770.1]
  DEJ48_24170 [QES36093.1]
  DEJ48_24140 [QES36088.1]
  DEJ48_24090 [QES36079.1]
  DEJ48_12145 [QES38970.1]
  DEJ48_39295 [QES38640.1]
  DEJ48_24165 [QES36092.1]
  DEJ48_33130 [QES37613.1]
  DEJ48_24135 [QES36087.1]
  DEJ48_07670 [QES33289.1]
  DEJ48_18020 [QES39092.1]
  DEJ48_23770 [QES36027.1]
  DEJ48_24100 [QES36081.1]
  DEJ48_24175 [QES36094.1]
  DEJ48_24125 [QES36086.1]
  DEJ48_34100 [QES37780.1]
  DEJ48_24040 [QES39220.1]
  DEJ48_14780 [QES34493.1]
  DEJ48_25960 [QES36388.1]
GT4
  DEJ48_34025 [QES37766.1]
  DEJ48_24145 [QES36089.1]
  DEJ48_30960 [QES37239.1]
  DEJ48_26995 [QES36559.1]
  DEJ48_28635 [QES36839.1]
  DEJ48_13355 [QES34250.1]
  DEJ48_32615 [QES37522.1]
  DEJ48_18170 [QES35078.1]
  DEJ48_21300 (MshA) [QES39152.1]
  DEJ48_34065 [QES39453.1]
  DEJ48_02280 [QES32387.1]
  DEJ48_03940 [QES32661.1]
  DEJ48_35770 [QES38064.1]
  DEJ48_27530 [QES36652.1]
  DEJ48_30790 [QES37211.1]
  DEJ48_18145 [QES35076.1]
GT20
  DEJ48_31575 [QES39407.1]
  DEJ48_21660 [QES35677.1]
GT28
  DEJ48_28900 (MurG) [QES36883.1]
  DEJ48_12090 (fragment) [QES34035.1]
GT35
  DEJ48_11885 [QES33998.1]
GT39
  DEJ48_23035 [QES35904.1]
GT51
  DEJ48_14020 [QES34368.1]
  DEJ48_22575 [QES35829.1]
  DEJ48_19565 [QES35327.1]
  DEJ48_24700 [QES36177.1]
  DEJ48_34615 [QES39467.1]
  DEJ48_17940 [QES35042.1]
GT81
  DEJ48_21670 [QES35679.1]
GT83
  DEJ48_02445 (fragment) [QES32415.1]
GT87
  DEJ48_21825 (fragment) [QES39164.1]
  DEJ48_27430 (fragment) [QES36634.1]
  DEJ48_26165 (fragment) [QES39276.1]
GT89
  DEJ48_25535 [QES36316.1]
GT119
  DEJ48_28895 (FtsW) [QES36882.1]
  DEJ48_26030 [QES36398.1]
  DEJ48_19300 [QES35281.1]
  DEJ48_02035 [QES38731.1]
  DEJ48_12655 [QES34130.1]
GT121
  DEJ48_18155 [QES39096.1]
GTnc
  DEJ48_24095 [QES36080.1]
  DEJ48_31185 [QES37274.1]
  DEJ48_30990 [QES37244.1]
  DEJ48_04970 [QES38806.1]
  DEJ48_23835 [QES36037.1]
PL8
  DEJ48_07965 [QES33337.1]
  DEJ48_04815 [QES38802.1]
  DEJ48_11285 [QES33897.1]
PL12
  DEJ48_34050 [QES37771.1]
PL31
  DEJ48_29450 [QES36978.1]
PLnc
  DEJ48_21315 [QES35618.1]
CE4
  DEJ48_14465 [QES34440.1]
  DEJ48_07835 [QES33316.1]
  DEJ48_03670 [QES32617.1]
CE7
  DEJ48_03960 [QES32665.1]
CE9
  DEJ48_21625 (NagA) [QES35671.1]
CE14
  DEJ48_02340 [QES32397.1]
  DEJ48_13685 (MshB) [QES34307.1]
  DEJ48_14325 (McA) [QES34417.1]
AA10
  DEJ48_24980 [QES36224.1]
  DEJ48_01060 [QES32196.1]
  DEJ48_37790 [QES38412.1]
  DEJ48_04305 [QES32725.1]
  DEJ48_31100 [QES37263.1]
CBM2+GH18
  DEJ48_12330 [QES34075.1]
  DEJ48_35890 (fragment) [QES38086.1]
CBM3+GHnc
  DEJ48_35550 [QES38025.1]
CBM5+GH19
  DEJ48_04150 [QES32699.1]
CBM6
  DEJ48_01945 [QES32332.1]
  DEJ48_19060 [QES35236.1]
  DEJ48_05720 [QES32961.1]
  DEJ48_04715 [QES32793.1]
CBM12
  DEJ48_32590 [QES37518.1]
  DEJ48_11820 [QES33989.1]
CBM13
  DEJ48_06855 [QES33157.1]
  DEJ48_13995 [QES34364.1]
  DEJ48_33845 [QES37737.1]
  DEJ48_36855 [QES38256.1]
CBM16+GH18
  DEJ48_06340 [QES38842.1]
CBM32+CBM32+CBM32+GH87
  DEJ48_11710 [QES33972.1]
CBM32+GH92+CBMnc
  DEJ48_08745 [QES33468.1]
CBM35
  DEJ48_21610 [QES35668.1]
  DEJ48_35585 [QES38032.1]
CBM47+GH141
  DEJ48_04805 [QES32805.1]
CBM48+GH13
  DEJ48_33955 (GlgX) [QES39451.1]
  DEJ48_08220 (GlgX) [QES33380.1]
  DEJ48_11915 [QES34004.1]
  DEJ48_08250 (TreZ) [QES33383.1]
  DEJ48_33795 [QES37728.1]
  DEJ48_11810 (GlgX) [QES38964.1]
  DEJ48_33925 [QES39450.1]
CBM50
  DEJ48_36590 [QES38208.1]
CBM108
  DEJ48_32240 [QES37459.1]

Together, these records describe Streptomyces venezuelae ATCC 14584.